Organism: Oropetium thomaeum
Source: MapMan bin assignment (PLAZA 5.0)

Genes assigned to this bin (6):
Ot_Chr2_gn32870, Ot_Chr1_gn30645, Ot_Chr10_gn30068, Ot_Chr9_g25499, Ot_Chr6_gn36724, Ot_Chr10_gn30064

MapMan bin: Cell wall organisation > pectin > modification and degradation > pectate lyase
Identifier: 21.3.5.2
Parent bin: Cell wall organisation > pectin > modification and degradation
